Fatty acid synthesis in Ruegeria atlantica CECT 4292
Subsystem of EMBL GEMs Ruegeria atlantica CECT 4292, a genome-scale metabolic model of Ruegeria atlantica CECT 4292. It holds 4 reactions and 2 genes.
The model file names no subsystems; reactions are grouped by the subsystem or pathway that their identifiers have in BiGG, VMH, KEGG or MetaCyc, so a group may be only a fragment of its pathway.

1. Fatty acid biosynthesis (n-C20:0) (FASC200ACP)
   3 H+ + Malonyl-[acyl-carrier protein] + 2 Nicotinamide adenine dinucleotide phosphate - reduced + Octadecanoyl-ACP (n-C18:0ACP) => Acyl carrier protein + CO2 + H2O + 2 Nicotinamide adenine dinucleotide phosphate + Eicosanoyl-ACP (n-C20:0)  (cytosol)

2. B-ketoacyl synthetase (octadecanoate) (KAS13), EC 2.3.1.41
   Acetyl-CoA + 23 H+ + 8 Malonyl-CoA + 16 Nicotinamide adenine dinucleotide phosphate - reduced => 8 CO2 + 9 Coenzyme A + 7 H2O + 16 Nicotinamide adenine dinucleotide phosphate + Octadecanoate (n-C18:0)  (cytosol)
   Genes: RUA4292_RS10685 and RUA4292_RS13140

3. B-ketoacyl synthetase (n-C18:1) (KAS17)
   Acetyl-CoA + 22 H+ + 8 Malonyl-CoA + 15 Nicotinamide adenine dinucleotide phosphate - reduced => 8 CO2 + 9 Coenzyme A + 7 H2O + 15 Nicotinamide adenine dinucleotide phosphate + Octadecenoate (n-C18:1)  (cytosol)
   Genes: RUA4292_RS10685 and RUA4292_RS13140

4. B-ketoacyl synthetase (n-C16:1) (KAS7)
   Acetyl-CoA + 19 H+ + 7 Malonyl-CoA + 13 Nicotinamide adenine dinucleotide phosphate - reduced => 7 CO2 + 8 Coenzyme A + 6 H2O + Hexadecenoate (n-C16:1) + 13 Nicotinamide adenine dinucleotide phosphate  (cytosol)
   Genes: RUA4292_RS10685 and RUA4292_RS13140

Genes: RUA4292_RS10685, RUA4292_RS13140